Glycolysis in Bipolaris zeicola 26-R-13

Class: Carbohydrate degradation. Proteins placed by automatic annotation (unreviewed entries).

Sub-pathway: D-glyceraldehyde 3-phosphate and glycerone phosphate from D-glucose
Step 1 of 4: hexokinase (EC 2.7.1.1). Genes: COCCADRAFT_86083 (W6YCG0)
  a D-hexose + ATP = a D-hexose 6-phosphate + ADP + H(+) [RHEA:22740]
  D-fructose + ATP = D-fructose 6-phosphate + ADP + H(+) [RHEA:16125]
Step 2 of 4: glucose-6-phosphate isomerase (EC 5.3.1.9). Genes: pgi (COCCADRAFT_90114, W6YDK2)
  alpha-D-glucose 6-phosphate = beta-D-fructose 6-phosphate [RHEA:11816]
Step 3 of 4: 6-phosphofructokinase (EC 2.7.1.11). Genes: COCCADRAFT_86579 (W6YHI3)
  beta-D-fructose 6-phosphate + ATP = beta-D-fructose 1,6-bisphosphate + ADP + H(+) [RHEA:16109]
Step 4 of 4: fructose-bisphosphate aldolase (EC 4.1.2.13). Genes: COCCADRAFT_110645 (W6XRB6), COCCADRAFT_105410 (W6YF48), COCCADRAFT_36120 (W6YFF3)
  beta-D-fructose 1,6-bisphosphate = D-glyceraldehyde 3-phosphate + dihydroxyacetone phosphate [RHEA:14729]

Sub-pathway: D-glyceraldehyde 3-phosphate from glycerone phosphate
Step 1 of 1: triose-phosphate isomerase (EC 5.3.1.1). Genes: COCCADRAFT_98437 (W6YAN0), COCCADRAFT_23700 (W6YYQ2)
  D-glyceraldehyde 3-phosphate = dihydroxyacetone phosphate [RHEA:18585]

Sub-pathway: pyruvate from D-glyceraldehyde 3-phosphate
Step 1 of 5: glyceraldehyde-3-phosphate dehydrogenase (phosphorylating) (EC 1.2.1.12); glyceraldehyde-3-phosphate dehydrogenase (NAD(P)(+)) (phosphorylating) (EC 1.2.1.59). Genes: COCCADRAFT_32436 (W6YLU6)
  D-glyceraldehyde 3-phosphate + phosphate + NAD(+) = (2R)-3-phospho-glyceroyl phosphate + NADH + H(+) [RHEA:10300]
Step 3 of 5: phosphoglycerate mutase (2,3-diphosphoglycerate-dependent) (EC 5.4.2.11); phosphoglycerate mutase (2,3-diphosphoglycerate-independent) (EC 5.4.2.12). Genes: COCCADRAFT_131 (W6Z6S8)
  (2R)-2-phosphoglycerate = (2R)-3-phosphoglycerate [RHEA:15901]
Step 4 of 5: phosphopyruvate hydratase (EC 4.2.1.11). Genes: COCCADRAFT_32273 (W6YT65)
  (2R)-2-phosphoglycerate = phosphoenolpyruvate + H2O [RHEA:10164]
Step 5 of 5: pyruvate kinase (EC 2.7.1.40). Genes: COCCADRAFT_4410 (W6Y3E6)
  pyruvate + ATP = phosphoenolpyruvate + ADP + H(+) [RHEA:18157]

Not placed at a step:
Other members. Genes: COCCADRAFT_107922 (W6Y1M3), COCCADRAFT_29223 (W6Y409), COCCADRAFT_86737 (W6YBV7)
